# Two-component system - Actinomadura parvosata subsp. kistnae
KEGG pathway noa02020
Organism: Actinomadura parvosata subsp. kistnae (Prokaryotes > Bacteria > Actinomycetota > Nonomuraea)
Genes are placed on KEGG's reference pathway by orthology. The organism may not use every step.
Class: Environmental Information Processing > Signal transduction

Two-component signal transduction systems enable bacteria to sense, respond, and adapt to changes in their environment or in their intracellular state. Each two-component system consists of a sensor protein-histidine kinase (HK) and a response regulator (RR). In the prototypical two-component pathway, the sensor HK phosphorylates its own conserved His residue in response to a signal(s) in the environment. Subsequently, the phosphoryl group of HK is transferred onto a specific Asp residue on the RR. The activated RR can then effect changes in cellular physiology, often by regulating gene expression. Two-component pathways thus often enable cells to sense and respond to stimuli by inducing changes in transcription.

Interactions and regulation (reference wiring, genes placed by orthology)
- Key: -> activation, -| inhibition, => induced expression, =| repressed expression, --- binding, -+- dissociation, ..> indirect effect, -/- lost interaction, ... state change.
- Orthophosphate is linked to BKM31_45025 [phoR] (relation type not given)
- BKM31_45025 [phoR] -> BKM31_12870 [phoB] (phosphorylation)
- Orthophosphate is linked to BKM31_41160 [senX3] (relation type not given)
- BKM31_41160 [senX3] -> BKM31_41155 [regX3] (phosphorylation)
- BKM31_41155 [regX3] => BKM31_42220 [pstS]/BKM31_52385 [pstS]; BKM31_41160 [senX3]
- Potassium cation -> BKM31_55825 [kdpD]
- BKM31_55825 [kdpD] -> BKM31_52325 [kdpE] (phosphorylation)
- BKM31_52325 [kdpE] => BKM31_55840 [kdpA]; BKM31_55835 [kdpB]; BKM31_55830 [kdpC]
- BKM31_02845 [desK] group (BKM31_02845 [desK], BKM31_00830 [desK], BKM31_00835 [desK], BKM31_11285 [desK], BKM31_11295 [desK], BKM31_29455 [desK], BKM31_03115 [desK], BKM31_03120 [desK], BKM31_05710 [desK], BKM31_24225 [desK], BKM31_07125 [desK], BKM31_36415 [desK]) -> BKM31_02870 [desR] group (BKM31_02870 [desR], BKM31_00840 [desR], BKM31_29460 [desR], BKM31_03110 [desR], BKM31_05715 [desR], BKM31_24230 [desR], BKM31_57085 [desR], BKM31_36770 [desR], BKM31_07120 [desR]) (phosphorylation)
- BKM31_02365 [mprB] -> BKM31_02360 [mprA] (phosphorylation)
- BKM31_02360 [mprA] => BKM31_48110 [pepD]/BKM31_26465 [pepD]/BKM31_32670 [pepD]
- CO is linked to BKM31_18120 [devS]/BKM31_21495 [devS]/BKM31_18905 [devS] (relation type not given)
- BKM31_18120 [devS]/BKM31_21495 [devS]/BKM31_18905 [devS] -> BKM31_18130 [devR]/BKM31_18930 [devR]/BKM31_09260 [devR] (phosphorylation)
- Nitric oxide is linked to BKM31_18120 [devS]/BKM31_21495 [devS]/BKM31_18905 [devS] (relation type not given)
- BKM31_38615 [mtrB]/BKM31_51275 [mtrB]/BKM31_07995 [mtrB] -> BKM31_38620 [mtrA]/BKM31_51280 [mtrA] (phosphorylation)
- BKM31_38620 [mtrA]/BKM31_51280 [mtrA] => BKM31_46025 [dnaA]
- BKM31_35845 [glnD] -> BKM31_35850 [glnB]

Genes
- BKM31_45025: PAS domain-containing sensor histidine kinase [K07636; EC 2.7.13.3]
- BKM31_12870: DNA-binding response regulator [K07657]
- BKM31_26620: alkaline phosphatase [K01113; EC 3.1.3.1]
- BKM31_07650: alkaline phosphatase [K01113; EC 3.1.3.1]
- BKM31_34365: hypothetical protein [K01113; EC 3.1.3.1]
- BKM31_03945: alkaline phosphatase [K01113; EC 3.1.3.1]
- BKM31_04675: alkaline phosphatase [K01113; EC 3.1.3.1]
- BKM31_41160: two-component sensor histidine kinase [K07768; EC 2.7.13.3]
- BKM31_41155: DNA-binding response regulator [K07776]
- BKM31_42220: phosphate ABC transporter substrate-binding protein PstS [K02040]
- BKM31_52385: phosphate ABC transporter substrate-binding protein PstS [K02040]
- BKM31_49820: peptidase S1 [K04771; EC 3.4.21.107]
- BKM31_55825: histidine kinase [K07646; EC 2.7.13.3]
- BKM31_52325: DNA-binding response regulator [K07667]
- BKM31_55840: potassium-transporting ATPase subunit A [K01546]
- BKM31_55835: potassium-transporting ATPase subunit B [K01547; EC 7.2.2.6]
- BKM31_55830: K+-transporting ATPase subunit C [K01548]
- BKM31_53335: tripartite tricarboxylate transporter TctA [K07793]
- BKM31_27045: transporter [K07793]
- BKM31_45290: hypothetical protein [K07793]
- BKM31_53340: hypothetical protein [K07794]
- BKM31_45295: hypothetical protein [K07794]
- BKM31_27040: hypothetical protein [K07794]
- BKM31_03020: hypothetical protein [K07795]
- BKM31_53345: C4-dicarboxylate ABC transporter substrate-binding protein [K07795]
- BKM31_45300: hypothetical protein [K07795]
- BKM31_27035: ABC transporter substrate-binding protein [K07795]
- BKM31_05550: heme A synthase [K02259; EC 1.17.99.9]
- BKM31_20080: hypothetical protein [K00692; EC 2.4.1.10]
- BKM31_02365: two-component sensor histidine kinase [K07653; EC 2.7.13.3]
- BKM31_02360: DNA-binding response regulator [K07669]
- BKM31_48110: trypsin [K08372; EC 3.4.21.-]
- BKM31_26465: trypsin [K08372; EC 3.4.21.-]
- BKM31_32670: hypothetical protein [K08372; EC 3.4.21.-]
- BKM31_38615: two-component sensor histidine kinase [K07654; EC 2.7.13.3]
- BKM31_51275: two-component sensor histidine kinase [K07654; EC 2.7.13.3]
- BKM31_07995: two-component sensor histidine kinase [K07654; EC 2.7.13.3]
- BKM31_38620: DNA-binding response regulator [K07670]
- BKM31_51280: DNA-binding response regulator [K07670]
- BKM31_46025: chromosomal replication initiation protein DnaA [K02313]
- BKM31_03565: DNA-binding response regulator [K07671]
- BKM31_33780: dipeptidase [K08641; EC 3.4.13.22]
- BKM31_13725: hypothetical protein [K08641; EC 3.4.13.22]
- BKM31_04360: D-alanyl-D-alanine carboxypeptidase [K07260; EC 3.4.17.14]
- BKM31_50360: peptidase M15 [K07260; EC 3.4.17.14]
- BKM31_41750: endonuclease [K18353]
- BKM31_28275: hypothetical protein [K18353]
- BKM31_27770: peptidase S8 and S53 subtilisin kexin sedolisin [K20486; EC 3.4.21.-]
- BKM31_51990: CoA ester lyase [K01644; EC 4.1.3.34]
- BKM31_24100: NAD-dependent malic enzyme [K00027; EC 1.1.1.38]
- BKM31_52575: NAD-dependent malic enzyme [K00027; EC 1.1.1.38]
- BKM31_36250: NAD-dependent malic enzyme [K00027; EC 1.1.1.38]
- BKM31_42710: GDP-mannose dehydrogenase [K00066; EC 1.1.1.132]
- BKM31_51765: nitrate reductase subunit alpha [K00370; EC 1.7.5.1, 1.7.99.-]
- BKM31_18260: nitrate reductase subunit alpha [K00370; EC 1.7.5.1, 1.7.99.-]
- BKM31_51760: nitrate reductase subunit beta [K00371; EC 1.7.5.1, 1.7.99.-]
- BKM31_18255: nitrate reductase subunit beta [K00371; EC 1.7.5.1, 1.7.99.-]
- BKM31_51750: respiratory nitrate reductase subunit gamma [K00374; EC 1.7.5.1, 1.7.99.-]
- BKM31_18205: respiratory nitrate reductase subunit gamma [K00374; EC 1.7.5.1, 1.7.99.-]
- BKM31_18245: respiratory nitrate reductase subunit gamma [K00374; EC 1.7.5.1, 1.7.99.-]
- BKM31_51755: nitrate reductase molybdenum cofactor assembly chaperone [K00373]
- BKM31_18200: nitrate reductase molybdenum cofactor assembly chaperone [K00373]
- BKM31_18250: nitrate reductase molybdenum cofactor assembly chaperone [K00373]
- BKM31_02480: fumarate reductase (quinol) flavoprotein subunit [K00244; EC 1.3.5.1]
- BKM31_02485: succinate dehydrogenase/fumarate reductase iron-sulfur subunit [K00245; EC 1.3.5.1]
- BKM31_02490: hypothetical protein [K00246]
- BKM31_02495: hypothetical protein [K00247]
- BKM31_31265: sensor histidine kinase [K07675; EC 2.7.13.3]
- BKM31_10095: hypothetical protein [K07689]
- BKM31_02845: hypothetical protein [K07778; EC 2.7.13.3]
- BKM31_00830: hypothetical protein [K07778; EC 2.7.13.3]
- BKM31_00835: hypothetical protein [K07778; EC 2.7.13.3]
- BKM31_11285: hypothetical protein [K07778; EC 2.7.13.3]
- BKM31_11295: hypothetical protein [K07778; EC 2.7.13.3]
- BKM31_29455: hypothetical protein [K07778; EC 2.7.13.3]
- BKM31_03115: hypothetical protein [K07778; EC 2.7.13.3]
- BKM31_03120: hypothetical protein [K07778; EC 2.7.13.3]
- BKM31_05710: hypothetical protein [K07778; EC 2.7.13.3]
- BKM31_24225: hypothetical protein [K07778; EC 2.7.13.3]
- BKM31_07125: hypothetical protein [K07778; EC 2.7.13.3]
- BKM31_36415: hypothetical protein [K07778; EC 2.7.13.3]
- BKM31_02870: DNA-binding response regulator [K07693]
- BKM31_00840: DNA-binding response regulator [K07693]
- BKM31_29460: DNA-binding response regulator [K07693]
- BKM31_03110: DNA-binding response regulator [K07693]
- BKM31_05715: DNA-binding response regulator [K07693]
- BKM31_24230: DNA-binding response regulator [K07693]
- BKM31_57085: DNA-binding response regulator [K07693]
- BKM31_36770: DNA-binding response regulator [K07693]
- BKM31_07120: DNA-binding response regulator [K07693]
- BKM31_18120: histidine kinase [K07682; EC 2.7.13.3]
- BKM31_21495: histidine kinase [K07682; EC 2.7.13.3]
- BKM31_18905: histidine kinase [K07682; EC 2.7.13.3]
- BKM31_18130: DNA-binding response regulator [K07695]
- BKM31_18930: DNA-binding response regulator [K07695]
- BKM31_09260: DNA-binding response regulator [K07695]
- BKM31_43520: pilus assembly protein CpaF [K02283; EC 7.4.2.8]
- BKM31_39225: type II secretion system protein E [K02283; EC 7.4.2.8]
- BKM31_43515: pilus assembly protein TadB [K12510]
- BKM31_39220: type II secretion system protein [K12510]
- BKM31_39215: type II secretion system protein [K12511]
- BKM31_35845: [protein-PII] uridylyltransferase [K00990; EC 2.7.7.59]
- BKM31_35850: transcriptional regulator [K04751]
- BKM31_27925: glutamine synthetase [K01915; EC 6.3.1.2]
- BKM31_29210: type I glutamate--ammonia ligase [K01915; EC 6.3.1.2]
- BKM31_29275: glutamine synthetase [K01915; EC 6.3.1.2]
- BKM31_02010: glutamine synthetase [K01915; EC 6.3.1.2]
- BKM31_12070: glutamine synthetase [K01915; EC 6.3.1.2]
- BKM31_35970: glutamine synthetase [K01915; EC 6.3.1.2]
- BKM31_52640: acetyl-CoA synthetase [K00626; EC 2.3.1.9]
- BKM31_52885: acetyl-CoA acetyltransferase [K00626; EC 2.3.1.9]
- BKM31_51045: acetyl-CoA acetyltransferase [K00626; EC 2.3.1.9]
- BKM31_34370: acetyl-CoA acetyltransferase [K00626; EC 2.3.1.9]
- BKM31_15275: acetyl-CoA acetyltransferase [K00626; EC 2.3.1.9]
- BKM31_38175: acetyl-CoA acetyltransferase [K00626; EC 2.3.1.9]
- BKM31_36330: acetyl-CoA acetyltransferase [K00626; EC 2.3.1.9]
- BKM31_40850: acetyl-CoA acetyltransferase [K00626; EC 2.3.1.9]
- BKM31_26190: C4-dicarboxylate transporter DctA [K11103]
- BKM31_47580: chemotaxis protein CheR [K13924; EC 2.1.1.80, 3.1.1.61]
- BKM31_09905: chemotaxis protein CheB [K03412; EC 3.1.1.61, 3.5.1.44]
- BKM31_47585: hypothetical protein [K03412; EC 3.1.1.61, 3.5.1.44]
- BKM31_32330: hypothetical protein [K03412; EC 3.1.1.61, 3.5.1.44]
- BKM31_22305: hypothetical protein [K03412; EC 3.1.1.61, 3.5.1.44]
- BKM31_43595: Crp/Fnr family transcriptional regulator [K10914]
- BKM31_28755: hypothetical protein [K10914]
- BKM31_04460: hypothetical protein [K10914]
- BKM31_48115: glycosyl hydrolase [K08738]
- BKM31_11740: glucose dehydrogenase [K08738]
- BKM31_13320: hypothetical protein [K08738]
- BKM31_23325: PKD domain-containing protein [K08738]
- BKM31_49345: cytochrome ubiquinol oxidase subunit I [K00425; EC 7.1.1.7]
- BKM31_01580: cytochrome ubiquinol oxidase subunit I [K00425; EC 7.1.1.7]
- BKM31_26410: cytochrome ubiquinol oxidase subunit I [K00425; EC 7.1.1.7]
- BKM31_18290: cytochrome ubiquinol oxidase subunit I [K00425; EC 7.1.1.7]
- BKM31_01575: cytochrome d ubiquinol oxidase subunit II [K00426; EC 7.1.1.7]
- BKM31_18285: cytochrome d ubiquinol oxidase subunit II [K00426; EC 7.1.1.7]
- BKM31_26415: cytochrome BD ubiquinol oxidase subunit II [K00426; EC 7.1.1.7]
- BKM31_49340: cytochrome BD oxidase subunit II [K00426; EC 7.1.1.7]
- BKM31_52390: protein-tyrosine-phosphatase [K25307; EC 3.1.3.48]
- BKM31_06135: hypothetical protein [K25307; EC 3.1.3.48]
- BKM31_44125: UDP-N-acetylglucosamine 2-epimerase [K01791; EC 5.1.3.14]
- BKM31_10990: cellulase [K01179; EC 3.2.1.4]
- BKM31_47505: endoglucanase [K01179; EC 3.2.1.4]
- BKM31_47795: glycosyl hydrolase family 5 [K01179; EC 3.2.1.4]
- BKM31_47890: endoglucanase [K01179; EC 3.2.1.4]
- BKM31_44605: endoglucanase [K01179; EC 3.2.1.4]
- BKM31_04370: hypothetical protein [K01179; EC 3.2.1.4]
- BKM31_37165: glycoside hydrolase family 5 [K01179; EC 3.2.1.4]
- BKM31_47495: cellobiohydrolase [K19668; EC 3.2.1.91]

Compounds on the reference map, across all species
Oxygen; Orthophosphate; L-Glutamate; D-Glucose; Manganese; Oxaloacetate; Zinc cation; Succinate; L-Aspartate; L-Glutamine; Copper; Nitrite; D-Glucose 6-phosphate; Fumarate; (S)-Malate; Citrate; Acetoacetate; CO; Potassium cation; Nitrate; Hydrogen; Nickel; Magnesium cation; Ubiquinone; Nitric oxide; L-Noradrenaline; Nitrogen; L-Adrenaline; Menaquinone; L-Fucose; Trimethylamine N-oxide; Bacitracin; Tetrathionate; (3R)-3-Hydroxydodecanoyl-[acyl-carrier protein]; 2-Demethylmenaquinone; Fe-enterobactin; Vancomycin; Lead; Polymyxin B; N-(3-(S)-Hydroxybutyryl)homoserine lactone; 3-Hydroxy-palmitic acid methyl ester; Ramoplanin A2; Colistin sulfate; Fe3+; AI-2; 3',5'-Cyclic diGMP; CAI-1; 12-Methyltetradecanoic acid; cis-11-Methyl-2-dodecenoic acid; AIP-1; CSP; AIP-2; AIP-3; AIP-4; AgrD1 peptide

Related pathways
- Oxidative phosphorylation; Peptidoglycan biosynthesis; Nitrogen metabolism; Bacterial chemotaxis; Bacterial secretion system
